Lipoprotein biosynthesis (N-acyl transfer) in Stakelama tenebrarum

Class: Protein modification. Proteins placed by automatic annotation (unreviewed entries).

Member: apolipoprotein N-acyltransferase (EC 2.3.1.269). Genes: lnt (G5C33_03850, A0A6G6Y2D3)
  N-terminal S-1,2-diacyl-sn-glyceryl-L-cysteinyl-[lipoprotein] + a glycerophospholipid = N-acyl-S-1,2-diacyl-sn-glyceryl-L-cysteinyl-[lipoprotein] + a 2-acyl-sn-glycero-3-phospholipid + H(+) [RHEA:48228]
